Trehalose biosynthesis in Bremerella alba

Class: Glycan biosynthesis. Proteins placed by automatic annotation (unreviewed entries).

Other members. Genes: glgB_1 (HOV93_01190, A0A7V9A596)
